Nucleotide-sugar metabolism in Streptococcus parasanguinis ATCC 15912

Class: Carbohydrate metabolism. Proteins placed by automatic annotation (unreviewed entries).

Member: UTP--glucose-1-phosphate uridylyltransferase (EC 2.7.7.9). Genes: galU (HMPREF0833_11330, F8DKJ2)
  alpha-D-glucose 1-phosphate + UTP + H(+) = UDP-alpha-D-glucose + diphosphate [RHEA:19889]
